Regulon: ONIVA06G06990 targets (part 4 of 7)
Species: Oryza nivara
Database: PlantRegMap
Method: promoter scan with the factor's binding motif, no further support

Genes with the motif in their promoter, continued:
ONIVA03G18540, ONIVA01G09250, ONIVA10G12030, ONIVA03G35790, ONIVA04G16720, ONIVA02G09670, ONIVA04G11380, ONIVA02G23350, ONIVA05G16000, ONIVA04G15900, ONIVA10G12350, ONIVA02G21700, ONIVA03G12840, ONIVA09G06380, ONIVA01G32580, ONIVA05G12970, ONIVA07G09970, ONIVA06G15700, ONIVA01G23550, ONIVA02G20820, ONIVA04G14840, ONIVA08G07720, ONIVA12G15300, ONIVA01G05660, ONIVA10G05830,
ONIVA11G04200, ONIVA07G20860, ONIVA02G06990, ONIVA09G01760, ONIVA10G09530, ONIVA05G17750, ONIVA01G42860, ONIVA12G02460, ONIVA08G07170, ONIVA03G38470, ONIVA12G13070, ONIVA11G03150, ONIVA01G19080, ONIVA04G03120, ONIVA01G02790, ONIVA04G03340, ONIVA02G34850, ONIVA11G03650, ONIVA05G12500, ONIVA02G05210, ONIVA02G01070, ONIVA07G10090, ONIVA10G08520, ONIVA02G01930, ONIVA04G19700,
ONIVA06G13250, ONIVA06G10700, ONIVA09G01190, ONIVA12G04160, ONIVA10G15180, ONIVA04G25690, ONIVA06G20270, ONIVA07G16310, ONIVA02G04660, ONIVA06G23180, ONIVA05G29190, ONIVA05G11550, ONIVA08G06620, ONIVA06G08650, ONIVA04G15830, ONIVA03G24350, ONIVA05G05190, ONIVA08G08180, ONIVA02G18540, ONIVA11G01680, ONIVA07G09680, ONIVA09G20690, ONIVA01G51190, ONIVA08G14490, ONIVA08G02900,
ONIVA01G29970, ONIVA09G08710, ONIVA05G27100, ONIVA07G11890, ONIVA10G07120, ONIVA02G37900, ONIVA01G19550, ONIVA03G36910, ONIVA01G03040, ONIVA01G46840, ONIVA11G19480, ONIVA01G21940, ONIVA04G29450, ONIVA05G24540, ONIVA10G20740, ONIVA04G16390, ONIVA06G02250, ONIVA10G18600, ONIVA05G08860, ONIVA11G06780, ONIVA01G35880, ONIVA08G15220, ONIVA03G26950, ONIVA08G23550, ONIVA12G16870,
ONIVA03G23370, ONIVA01G48210, ONIVA10G20360, ONIVA05G17170, ONIVA04G29410, ONIVA03G37710, ONIVA08G25010, ONIVA02G18350, ONIVA01G05490, ONIVA12G10080, ONIVA04G19960, ONIVA03G21360, ONIVA05G16010, ONIVA02G03030, ONIVA02G30300, ONIVA12G05040, ONIVA04G03420, ONIVA04G04060, ONIVA09G01650, ONIVA07G16890, ONIVA07G22450, ONIVA05G11330, ONIVA03G31050, ONIVA05G21450, ONIVA12G18680,
ONIVA04G23830, EPlONIG00000001182, ONIVA04G28750, ONIVA03G25720, ONIVA12G10680, ONIVA10G02980, ONIVA08G17750, ONIVA03G24090, ONIVA01G01940, ONIVA11G08290, ONIVA03G22740, ONIVA07G01680, ONIVA02G24120, ONIVA01G30740, ONIVA04G21730, ONIVA03G11780, ONIVA11G07910, ONIVA02G17720, ONIVA01G44220, ONIVA01G20930, ONIVA07G21190, ONIVA08G03310, ONIVA04G17030, ONIVA09G04130, ONIVA02G35520,
ONIVA11G03830, ONIVA01G50970, ONIVA02G08510, ONIVA04G09310, ONIVA06G23190, ONIVA12G10610, ONIVA02G10950, ONIVA12G01220, ONIVA05G26580, ONIVA05G24300, ONIVA06G31090, ONIVA04G26200, ONIVA03G13660, ONIVA09G19560, ONIVA03G03180, ONIVA07G15140, ONIVA03G13770, ONIVA01G11470, ONIVA06G03780, ONIVA05G28940, ONIVA01G19750, ONIVA12G09770, ONIVA01G38380, ONIVA03G06740, ONIVA01G41540,
ONIVA05G05210, ONIVA02G40210, ONIVA04G22720, ONIVA02G22010, ONIVA11G05990, ONIVA08G11970, ONIVA04G25440, ONIVA01G12710, ONIVA11G08010, ONIVA06G23880, ONIVA07G11150, ONIVA01G06390, ONIVA11G09360, ONIVA10G09740, ONIVA01G49070, ONIVA03G19770, ONIVA07G13960, ONIVA01G16980, ONIVA03G34640, ONIVA10G16650, ONIVA03G14340, ONIVA03G29860, ONIVA09G02790, ONIVA09G19300, ONIVA12G17610,
ONIVA01G07970, ONIVA01G15630, ONIVA01G36430, ONIVA01G00830, ONIVA04G14500, ONIVA11G10790, ONIVA09G05880, ONIVA03G23570, ONIVA11G20810, ONIVA05G14350, ONIVA12G18410, ONIVA07G09430, ONIVA03G05830, ONIVA06G24140, EPlONIG00000001013, ONIVA03G42100, ONIVA12G17270, ONIVA02G25220, ONIVA03G25870, ONIVA07G23070, ONIVA12G06650, ONIVA07G00260, ONIVA01G21580, EPlONIG00000000126, ONIVA04G05490,
ONIVA02G01260, ONIVA12G04130, ONIVA04G00480, ONIVA01G25090, ONIVA10G05060, ONIVA04G23870, ONIVA01G35910, ONIVA10G09590, ONIVA03G29820, ONIVA11G12290, ONIVA08G20010, ONIVA12G07160, ONIVA09G01060, ONIVA11G05910, ONIVA02G02150, ONIVA01G50320, ONIVA08G24240, ONIVA04G22540, ONIVA01G37850, ONIVA01G44480, ONIVA11G04090, ONIVA01G35360, ONIVA01G13540, ONIVA11G04370, ONIVA04G00980,
ONIVA04G27460, ONIVA03G07220, ONIVA07G20740, ONIVA03G37840, ONIVA05G28700, ONIVA12G02650, ONIVA02G07950, ONIVA11G17630, ONIVA01G07180, ONIVA04G24210, ONIVA02G18740, ONIVA02G16010, ONIVA03G41340, ONIVA05G13560, ONIVA11G03330, ONIVA02G13320, ONIVA02G29010, ONIVA09G03020, ONIVA01G13430, ONIVA02G01790, ONIVA06G19700, ONIVA04G09500, ONIVA04G02200, ONIVA10G13790, ONIVA05G12170,
ONIVA02G13760, ONIVA03G31300, ONIVA01G14510, ONIVA04G18120, ONIVA01G24610, ONIVA01G07510, ONIVA07G18330, ONIVA05G28910, ONIVA07G10070, ONIVA08G14470, ONIVA05G02750, ONIVA01G43980, ONIVA06G13760, ONIVA01G13490, ONIVA06G10370, ONIVA03G39540, ONIVA05G20840, ONIVA02G21970, ONIVA09G15150, ONIVA03G29610, ONIVA03G03340, ONIVA11G11610, ONIVA01G42370, ONIVA10G09930, ONIVA09G11930,
ONIVA02G15590, ONIVA01G09880, ONIVA05G08160, ONIVA08G01650, ONIVA06G13960, ONIVA11G09200, ONIVA10G18820, ONIVA08G06310, ONIVA09G17320, ONIVA05G22430, ONIVA01G03190, ONIVA01G28610, ONIVA01G38770, ONIVA02G02490, ONIVA11G13730, ONIVA06G11430, ONIVA02G00320, ONIVA02G05510, ONIVA09G01290, ONIVA11G12740, ONIVA03G38670, ONIVA12G00610, ONIVA08G16360, ONIVA03G00500, ONIVA01G36740,
ONIVA09G11700, ONIVA05G00930, ONIVA03G42930, ONIVA01G26510, ONIVA01G12630, ONIVA02G33750, ONIVA09G01750, ONIVA06G05520, ONIVA03G04940, ONIVA04G27770, ONIVA11G04720, ONIVA05G16810, ONIVA08G08990, ONIVA09G15450, ONIVA11G17460, ONIVA01G03170, ONIVA09G17820, ONIVA06G12570, ONIVA06G26380, ONIVA01G32520, ONIVA03G07380, ONIVA05G22770, ONIVA01G09640, ONIVA03G19980, ONIVA02G36660,
ONIVA10G09290, ONIVA01G07910, ONIVA02G40100, ONIVA06G01090, ONIVA02G34740, ONIVA01G21680, ONIVA02G14290, ONIVA03G23100, ONIVA04G07750, ONIVA07G13350, ONIVA03G38210, ONIVA04G11660, ONIVA02G06500, ONIVA01G35480, ONIVA11G16000, ONIVA02G00650, ONIVA10G18190, ONIVA05G15050, ONIVA05G27910, ONIVA01G03530, ONIVA05G29300, ONIVA07G17370, ONIVA10G13570, ONIVA05G13820, ONIVA07G16330,
ONIVA03G05850, ONIVA01G05080, ONIVA02G38620, ONIVA07G26180, ONIVA11G15770, ONIVA08G13510, ONIVA02G28570, ONIVA01G26300, ONIVA06G29550, ONIVA08G16530, ONIVA05G23800, ONIVA03G41220, ONIVA02G00390, ONIVA09G15660, ONIVA01G22720, ONIVA07G09980, ONIVA03G38600, ONIVA10G00120, ONIVA10G12470, ONIVA01G18650, ONIVA11G22990, ONIVA04G14600, ONIVA08G17760, ONIVA04G17780, ONIVA07G07500,
ONIVA03G19640, ONIVA03G24690, ONIVA06G22440, ONIVA03G04160, ONIVA04G25980, ONIVA11G18170, ONIVA01G22000, ONIVA05G09430, ONIVA01G04100, ONIVA04G20600, ONIVA03G10150, ONIVA02G19500, ONIVA05G07430, ONIVA12G12240, ONIVA05G28930, ONIVA11G18800, ONIVA09G03310, ONIVA10G14480, ONIVA07G21400, ONIVA03G19500, ONIVA01G11960, ONIVA10G06730, ONIVA01G08260, ONIVA07G21320, ONIVA01G42420,
ONIVA06G01450, ONIVA02G22100, ONIVA01G31400, ONIVA08G26290, ONIVA02G38640, ONIVA01G46310, ONIVA02G01300, ONIVA09G15950, ONIVA10G11980, ONIVA06G17180, ONIVA03G35550, ONIVA05G07710, ONIVA09G11290, ONIVA06G25910, ONIVA02G03020, ONIVA07G24890, ONIVA05G29740, ONIVA05G16910, EPlONIG00000000009, ONIVA03G28590, ONIVA02G37950, ONIVA12G08530, ONIVA09G10290, ONIVA02G20870, ONIVA02G08050,
ONIVA01G31500, ONIVA01G11500, ONIVA07G19500, ONIVA06G08420, ONIVA01G33890, ONIVA01G04140, ONIVA07G11700, ONIVA01G23090, ONIVA06G15600, ONIVA10G03500, ONIVA03G25530, ONIVA09G10610, ONIVA10G10590, ONIVA04G07290, ONIVA06G30470, ONIVA07G25010, ONIVA08G09890, ONIVA07G25780, ONIVA08G02150, ONIVA04G07280, ONIVA06G10560, ONIVA06G16000, ONIVA05G18320, ONIVA11G14280, ONIVA04G19190,
ONIVA11G21700, ONIVA09G08790, ONIVA06G15870, ONIVA11G03170, ONIVA07G03380, ONIVA08G01000, ONIVA07G14390, ONIVA09G03710, ONIVA07G20380, ONIVA03G42070, ONIVA04G01610, ONIVA01G49270, ONIVA05G16750, ONIVA08G26520, ONIVA05G20020, ONIVA04G16670, ONIVA08G18950, ONIVA01G05160, ONIVA07G00390, ONIVA08G01740, ONIVA01G13800, ONIVA04G03040, ONIVA06G14610, ONIVA03G23400, ONIVA06G27500,
ONIVA05G20300, ONIVA11G16610, ONIVA03G06000, ONIVA01G20710, ONIVA04G19720, ONIVA08G16690, ONIVA01G34570, ONIVA05G00650, ONIVA01G07940, ONIVA03G04120, ONIVA05G29310, ONIVA06G12240, ONIVA02G02260, ONIVA09G07390, ONIVA03G07000, ONIVA06G26430, ONIVA11G04750, ONIVA01G30520, ONIVA09G05190, ONIVA02G20380, ONIVA04G16450, ONIVA06G16040, ONIVA07G11980, ONIVA10G07090, ONIVA07G22360,
ONIVA10G21480, ONIVA07G22640, ONIVA06G29270, ONIVA03G34180, ONIVA12G16700, ONIVA02G28920, ONIVA05G25280, ONIVA08G26580, ONIVA05G23090, ONIVA03G40810, ONIVA01G45020, ONIVA08G24970, ONIVA10G01800, ONIVA03G03850, ONIVA06G13310, ONIVA06G21840, ONIVA03G27530, ONIVA01G02810, ONIVA03G01640, ONIVA04G09320, ONIVA06G29560, ONIVA05G25660, ONIVA02G33080, ONIVA01G16220, ONIVA05G16360,
ONIVA01G41390, EPlONIG00000001405, ONIVA08G12980, ONIVA04G01680, ONIVA06G22980, ONIVA08G12960, ONIVA02G18770, ONIVA01G48310, ONIVA05G21380, ONIVA05G16470, ONIVA01G47370, ONIVA08G03720, ONIVA11G08040, ONIVA06G09230, ONIVA03G06950, ONIVA02G09090, ONIVA01G50300, ONIVA07G01050, ONIVA01G02580, ONIVA04G08630, ONIVA03G19190, ONIVA12G13580, ONIVA09G19190, ONIVA04G03790, ONIVA01G06460,
ONIVA12G16740, ONIVA04G16870, ONIVA08G17060, ONIVA12G03640, ONIVA12G04430, ONIVA02G08760, ONIVA05G01660, ONIVA01G47060, ONIVA07G17560, ONIVA06G14460, ONIVA11G18780, ONIVA11G09070, ONIVA03G00470, ONIVA05G02900, ONIVA12G16820, ONIVA11G00500, ONIVA05G18500, ONIVA02G20930, ONIVA08G05060, ONIVA10G03070, ONIVA02G35270, ONIVA05G28020, ONIVA02G10440, ONIVA02G33620, ONIVA11G18320,
ONIVA02G01470, ONIVA02G04990, ONIVA12G17630, ONIVA02G02010, ONIVA08G06020, ONIVA03G39610, EPlONIG00000001529, ONIVA10G03300, ONIVA11G11660, ONIVA11G18460, ONIVA05G21120, ONIVA09G08720, ONIVA01G05050, ONIVA12G06190, ONIVA08G21330, ONIVA03G11610, ONIVA01G05870, ONIVA12G08290, ONIVA02G01860, ONIVA06G22310, ONIVA05G23960, ONIVA05G12110, ONIVA05G21790, ONIVA02G20140, ONIVA04G15500,
ONIVA12G05930, ONIVA08G24550, ONIVA04G12490, ONIVA06G08740, ONIVA02G36470, ONIVA05G13590, ONIVA09G07540, ONIVA01G05200, ONIVA01G00290, ONIVA06G16070, ONIVA06G16230, ONIVA02G16760, ONIVA05G10600, ONIVA03G34280, ONIVA02G04840, ONIVA11G17590, ONIVA07G22560, ONIVA08G11910, ONIVA11G12280, ONIVA08G21770, ONIVA11G05520, ONIVA03G09250, ONIVA12G08050, ONIVA03G08740, ONIVA11G19360,
ONIVA05G07830, ONIVA01G35790, ONIVA05G23280, ONIVA01G04820, ONIVA12G08520, ONIVA05G19900, ONIVA01G22540, ONIVA09G11190, ONIVA03G09270, ONIVA04G25950, ONIVA05G08050, ONIVA10G16070, ONIVA06G17590, ONIVA02G00050, ONIVA06G23960, ONIVA07G01390, ONIVA03G27570, ONIVA04G18340, ONIVA10G09700, ONIVA07G17170, ONIVA06G28940, ONIVA10G11410, ONIVA03G24060, ONIVA10G20010, ONIVA03G10420,
EPlONIG00000001349, ONIVA04G09200, ONIVA10G07670, ONIVA02G27080, ONIVA04G10840, ONIVA07G22820, ONIVA03G19290, ONIVA05G07840, ONIVA03G43890, ONIVA04G21190, ONIVA08G01280, ONIVA06G19560, ONIVA02G09920, ONIVA11G15130, ONIVA03G37410, ONIVA02G11130, ONIVA03G25780, ONIVA06G30850, ONIVA01G08170, ONIVA01G16960, ONIVA11G18770, ONIVA02G36150, ONIVA04G14080, ONIVA01G16620, ONIVA01G09950,
ONIVA08G25270, ONIVA07G06900, ONIVA09G10110, ONIVA10G20680, ONIVA12G04630, ONIVA02G17440, ONIVA03G05460, ONIVA02G29390, ONIVA04G14280, ONIVA06G25650, ONIVA01G14530, ONIVA07G02720, ONIVA01G29790, ONIVA07G02860, ONIVA11G14480, ONIVA01G34160, ONIVA02G04500, ONIVA06G04730, ONIVA10G08090, ONIVA11G15740, ONIVA06G11200, ONIVA07G06910, ONIVA08G17350, ONIVA01G29270, ONIVA07G19550,
ONIVA01G07660, ONIVA10G19010, ONIVA09G08990, ONIVA12G14220, ONIVA06G15060, ONIVA11G04030, ONIVA05G13540, ONIVA03G10870, ONIVA01G42530, ONIVA01G46250, ONIVA03G34350, ONIVA02G31660, ONIVA09G06210, ONIVA03G12770, ONIVA04G20640, ONIVA05G28600, ONIVA05G08110, ONIVA03G13250, ONIVA01G16790, ONIVA05G04630, ONIVA08G09530, ONIVA10G20070, ONIVA02G21750, ONIVA08G01800, ONIVA07G27000,
ONIVA06G31510, ONIVA11G19130, ONIVA05G01480, ONIVA12G15700, ONIVA03G18250, ONIVA05G29970, ONIVA07G25520, ONIVA02G12720, ONIVA12G12260, ONIVA05G01280, ONIVA03G00850, ONIVA05G12800, ONIVA03G21260, ONIVA04G15240, ONIVA08G08820, ONIVA07G22010, ONIVA11G14190, EPlONIG00000001685, ONIVA06G05100, ONIVA05G16660, ONIVA07G02870, ONIVA12G09820, ONIVA07G17680, ONIVA02G35770, ONIVA01G12390,
ONIVA07G23250, ONIVA10G13360, ONIVA06G01400, ONIVA06G13560, ONIVA06G02820, ONIVA04G26900, ONIVA01G49140, ONIVA06G11120, ONIVA01G24280, ONIVA05G18240, ONIVA02G31020, ONIVA01G23910, ONIVA07G07220, ONIVA02G02710, ONIVA12G10770, ONIVA12G03150, ONIVA05G16490, ONIVA03G05290, ONIVA11G14810, ONIVA04G11070, ONIVA04G20280, ONIVA08G10260, ONIVA08G20860, ONIVA12G11000, ONIVA04G14650,
ONIVA09G07800, ONIVA01G26360, ONIVA02G34600, ONIVA05G07670, ONIVA08G03920, ONIVA03G34930, ONIVA06G28440, ONIVA01G46790, ONIVA07G23080, ONIVA02G34460, ONIVA10G14500, ONIVA01G06900, ONIVA05G25990, ONIVA02G16430, ONIVA09G16200, ONIVA04G20220, ONIVA12G10150, ONIVA06G03990, ONIVA06G23270, ONIVA06G25880, ONIVA10G09630, ONIVA08G10310, ONIVA11G04800, ONIVA05G24500, ONIVA01G21030,
ONIVA09G14570, ONIVA06G06010, ONIVA06G30730, ONIVA04G24770, ONIVA07G21860, ONIVA03G08260, ONIVA10G09660, ONIVA05G26940, ONIVA03G43740, ONIVA01G35090, ONIVA01G38160, ONIVA09G09850, ONIVA08G07990, ONIVA08G13940, ONIVA11G08670, ONIVA08G17070, ONIVA10G15630, ONIVA01G13720, ONIVA04G17590, ONIVA07G05960, ONIVA08G12730, ONIVA02G33570, ONIVA05G17740, ONIVA06G22740, ONIVA04G08440,
ONIVA01G31330, ONIVA08G06410, ONIVA10G02850, ONIVA12G17150, ONIVA01G07080, ONIVA03G34230, ONIVA07G20070, ONIVA11G08470, ONIVA02G33760, ONIVA08G25660, ONIVA07G13150, ONIVA02G21310, ONIVA01G36400, ONIVA05G07180, ONIVA10G15810, ONIVA02G02750, ONIVA05G15310, ONIVA08G20660, ONIVA07G15990, ONIVA12G13470, ONIVA01G18490, ONIVA03G26830, ONIVA07G22990, ONIVA01G45400, ONIVA03G06270,
ONIVA06G26140, ONIVA04G14830, ONIVA01G22840, ONIVA05G14290, ONIVA12G18810, ONIVA11G21620, ONIVA11G12960, ONIVA02G04570, ONIVA03G39030, ONIVA07G12880, ONIVA11G09130, ONIVA11G11440, ONIVA05G02120, ONIVA04G29160, ONIVA03G17580, ONIVA03G08620, ONIVA02G41350, ONIVA04G06920, ONIVA04G10110, ONIVA05G24660, ONIVA02G28300, ONIVA01G26410, ONIVA04G15040, ONIVA01G37680, ONIVA06G04110,
ONIVA06G09310, ONIVA06G08260, ONIVA06G27830, ONIVA04G12680, ONIVA06G07110, ONIVA04G18630, ONIVA02G29650, ONIVA12G15840, ONIVA03G04180, ONIVA07G16060, ONIVA08G24810, ONIVA03G39230, ONIVA01G36420, ONIVA04G14330, ONIVA08G07970, ONIVA06G11320, ONIVA01G41840, ONIVA07G10780, ONIVA08G01570, ONIVA10G09110, ONIVA06G25450, ONIVA02G37530, ONIVA07G10400, ONIVA03G18010, ONIVA10G10100,
ONIVA10G20370, ONIVA08G02360, ONIVA01G04170, ONIVA08G20920, ONIVA10G06460, ONIVA02G00130, ONIVA10G08360, ONIVA08G15620, ONIVA08G10660, ONIVA05G10350, ONIVA10G06150, ONIVA03G02310, ONIVA10G01210, ONIVA06G28960, ONIVA02G12240, ONIVA01G07060, ONIVA12G10270, ONIVA08G17600, ONIVA02G18450, ONIVA02G11620, ONIVA08G22820, ONIVA03G39090, ONIVA04G19130, ONIVA07G06510, ONIVA01G11430,
ONIVA12G16390, ONIVA07G16650, ONIVA11G16710, ONIVA03G01560, ONIVA10G12100, ONIVA09G18250, ONIVA10G14550, ONIVA08G06540, ONIVA10G05860, ONIVA01G26830, ONIVA01G37950, ONIVA11G21120, ONIVA07G09820, ONIVA05G28730, ONIVA07G12260, ONIVA05G04320, ONIVA01G46370, ONIVA03G03350, ONIVA06G01800, ONIVA02G21630, ONIVA05G16450, ONIVA08G02520, ONIVA05G05510, ONIVA12G14120, ONIVA09G07530,
ONIVA10G17490, ONIVA04G08430, ONIVA04G26040, ONIVA04G19420, ONIVA02G41100, ONIVA03G02830, ONIVA11G08810, ONIVA02G25060, ONIVA12G06780, ONIVA06G26630, ONIVA05G22070, ONIVA05G14950, ONIVA01G48870, ONIVA03G35610, ONIVA10G05300, ONIVA09G16700, ONIVA07G12550, ONIVA04G09220, ONIVA01G09820, ONIVA09G18330, ONIVA06G27940, ONIVA02G19850, ONIVA01G08840, ONIVA01G04290, ONIVA02G16620,
ONIVA09G12170, ONIVA06G28500, ONIVA08G24370, ONIVA09G20470, ONIVA02G00930, ONIVA07G16990, ONIVA10G06810, ONIVA06G29740, ONIVA10G16320, ONIVA03G29900, ONIVA03G06820, ONIVA07G14880, ONIVA07G18100, ONIVA06G13790, ONIVA01G28670, ONIVA01G13070, ONIVA01G09110, ONIVA02G34410, ONIVA08G09220, ONIVA11G13780, ONIVA03G22150, ONIVA02G35000, ONIVA02G10040, ONIVA11G04990, ONIVA04G06490,
ONIVA12G11470, ONIVA05G28870, ONIVA07G16730, ONIVA02G22350, ONIVA05G03470, ONIVA06G31470, ONIVA03G43450, ONIVA07G15160, ONIVA04G11210, ONIVA09G18610, ONIVA07G18390, ONIVA09G13120, ONIVA03G00380, ONIVA03G08750, ONIVA05G17450, ONIVA03G39480, ONIVA10G21420, ONIVA03G04020, ONIVA10G08400, ONIVA07G11220, ONIVA04G28530, ONIVA11G01730, ONIVA02G32670, ONIVA01G07990, ONIVA03G41040,
ONIVA10G17810, ONIVA06G06210, ONIVA02G39290, ONIVA01G20430, ONIVA09G15920, ONIVA10G14450, ONIVA01G24150, ONIVA06G03050, ONIVA06G06270, ONIVA08G06990, ONIVA03G37950, ONIVA01G51850, ONIVA01G43160, ONIVA03G04750, ONIVA08G22990, ONIVA06G04500, ONIVA03G39950, ONIVA02G20440, ONIVA06G12340, ONIVA03G23330, EPlONIG00000000056, ONIVA06G14290, EPlONIG00000000707, ONIVA06G25180, ONIVA01G29780,
ONIVA07G09350, ONIVA10G18660, ONIVA12G09410, ONIVA01G32140, ONIVA06G05610, ONIVA05G03220, ONIVA02G05420, ONIVA02G12830, ONIVA11G20300, ONIVA01G24220, ONIVA01G43900, ONIVA10G06800, ONIVA07G01620, ONIVA10G12180, ONIVA02G15490, ONIVA01G44380, ONIVA03G43510, ONIVA01G17200, ONIVA09G07900, ONIVA01G30820, ONIVA01G16710, ONIVA11G03040, ONIVA02G39390, ONIVA04G09430, ONIVA11G03820,
ONIVA11G04920, ONIVA07G12450, ONIVA11G17310, ONIVA02G26400, ONIVA07G22650, ONIVA02G17750, ONIVA02G08810, ONIVA02G39830, ONIVA02G15540, ONIVA01G24500, ONIVA11G21630, ONIVA01G40970, ONIVA10G13220, ONIVA07G26650, ONIVA06G13500, ONIVA05G08020, ONIVA02G36390, ONIVA11G07820, ONIVA04G13280, ONIVA09G06930, ONIVA11G21100, ONIVA03G27550, ONIVA02G03430, ONIVA08G03800, ONIVA08G23510,
ONIVA04G26020, ONIVA02G25800, ONIVA10G10920, ONIVA11G21200, ONIVA03G25710, ONIVA02G15220, ONIVA02G25840, ONIVA02G01380, ONIVA09G18260, ONIVA01G26760, ONIVA12G09020, ONIVA01G02300, ONIVA03G37310, ONIVA03G11430, ONIVA04G29950, ONIVA01G39980, ONIVA01G25880, ONIVA05G21280, ONIVA08G02740, ONIVA04G25920, ONIVA05G02910, ONIVA03G30210, ONIVA07G11920, ONIVA05G23870, ONIVA04G21480,
ONIVA01G20400, ONIVA12G04140, ONIVA02G09060, ONIVA12G11300, ONIVA04G29960, ONIVA04G03280, ONIVA06G11520, ONIVA09G17410, ONIVA07G15260, ONIVA03G07540, ONIVA12G17380, ONIVA02G02920, ONIVA02G36370, ONIVA09G18080, ONIVA03G03170, ONIVA05G12840, ONIVA03G27300, ONIVA02G32220, ONIVA05G03350, ONIVA03G36480, ONIVA01G00230, ONIVA05G07080, ONIVA09G06950, ONIVA06G16370, ONIVA12G12790,
ONIVA03G31080, ONIVA10G20230, ONIVA05G01730, ONIVA04G11520, ONIVA03G40010, ONIVA03G19710, ONIVA05G14210, ONIVA06G20940, ONIVA11G18420, ONIVA02G40200, ONIVA12G07070, ONIVA01G15500, ONIVA09G08490, ONIVA05G07860, ONIVA01G46530, ONIVA01G04160, ONIVA01G50760, ONIVA02G07620, ONIVA12G16570, ONIVA10G01460, ONIVA07G23460, ONIVA01G46610, ONIVA02G27530, ONIVA02G10320, ONIVA11G02680,
ONIVA05G08730, ONIVA04G22620, ONIVA03G04100, ONIVA09G05290, ONIVA06G20530, ONIVA08G24720, ONIVA10G04320, ONIVA08G10600, ONIVA01G50350, ONIVA04G20320, ONIVA08G25740, ONIVA09G07040, ONIVA03G39070, ONIVA05G16370, ONIVA12G07920, ONIVA01G17270, ONIVA04G05780, ONIVA09G12770, ONIVA06G03600, ONIVA07G11440, ONIVA09G05320, ONIVA03G05810, ONIVA07G27320, ONIVA02G05110, ONIVA03G28400,
ONIVA11G12230, ONIVA08G24730, ONIVA05G13160, ONIVA06G25320, ONIVA10G10510, ONIVA09G18190, ONIVA01G10670, ONIVA06G13660, ONIVA03G22100, ONIVA06G04620, ONIVA02G00250, ONIVA04G05460, ONIVA09G12610, ONIVA01G39650, ONIVA07G22790, ONIVA05G15270, ONIVA02G09140, ONIVA08G12200, ONIVA11G08960, ONIVA08G21640, ONIVA03G23450, ONIVA01G45700, EPlONIG00000000696, ONIVA09G05510, ONIVA01G02920,
ONIVA11G06380, ONIVA07G11800, ONIVA06G01440, ONIVA04G13080, ONIVA12G02720, ONIVA03G13880, ONIVA03G31440, ONIVA06G25280, ONIVA01G33610, ONIVA02G37570, ONIVA12G14390, ONIVA11G05080, ONIVA06G00500, ONIVA04G10180, ONIVA06G22770, ONIVA08G16730, ONIVA11G17470, ONIVA08G26420, ONIVA04G16320, ONIVA11G13510, ONIVA08G17250, ONIVA12G05280, ONIVA08G22160, ONIVA11G17990, ONIVA11G16450,
ONIVA10G09270, ONIVA08G16330, ONIVA01G09040, ONIVA03G25620, ONIVA05G04150, ONIVA11G03750, ONIVA08G08640, ONIVA02G31140, ONIVA05G19340, ONIVA03G25990, ONIVA03G28740, ONIVA01G02180, ONIVA02G06490, ONIVA05G29680, ONIVA03G20390, ONIVA06G07060, ONIVA05G04050, ONIVA03G04130, ONIVA08G04110, ONIVA01G29700, ONIVA05G27610, ONIVA06G04330, ONIVA01G22660, ONIVA01G24430, ONIVA10G06550,
ONIVA09G05590, ONIVA04G10610, ONIVA06G09290, ONIVA08G26550, ONIVA07G16380, ONIVA01G11590, ONIVA10G19880, ONIVA05G02860, ONIVA02G29670, ONIVA09G00300, ONIVA02G22370, ONIVA10G08290, ONIVA07G08400, ONIVA07G22770, ONIVA01G16900, ONIVA09G03150, ONIVA02G22870, ONIVA07G07570, ONIVA09G16790, ONIVA02G23020, ONIVA08G09540, ONIVA11G21280, ONIVA02G23030, ONIVA08G12530, ONIVA01G51490,
ONIVA01G46320, ONIVA01G02830, ONIVA06G28930, ONIVA08G01040, ONIVA03G39100, ONIVA06G12420, ONIVA05G04570, ONIVA04G09870, ONIVA09G09060, ONIVA07G20580, ONIVA04G22070, ONIVA02G37300, ONIVA01G47450, ONIVA01G47620, ONIVA03G05650, ONIVA06G24950, ONIVA05G02050, ONIVA05G14800, ONIVA01G29410, ONIVA02G06850, ONIVA01G16060, ONIVA04G03070, ONIVA11G03900, ONIVA09G09870, ONIVA11G17400,
ONIVA08G14300, ONIVA11G08800, ONIVA03G26610, ONIVA05G06920, ONIVA12G13880, ONIVA06G27570, ONIVA10G17400, ONIVA11G13140, ONIVA04G15760, ONIVA05G14590, ONIVA02G30780, ONIVA03G09220, ONIVA02G24040, ONIVA03G25140, ONIVA01G12500, ONIVA01G42140, ONIVA09G07890, ONIVA05G21880, ONIVA06G06070, ONIVA03G20200, ONIVA07G05570, ONIVA05G23930, ONIVA02G25550, ONIVA01G35720, ONIVA02G14140,
ONIVA03G22110, ONIVA05G22560, ONIVA06G28350, ONIVA09G17610, ONIVA10G18140, ONIVA06G27710, ONIVA01G25630, ONIVA05G03160, ONIVA02G37100, ONIVA09G17600, ONIVA01G41150, ONIVA05G29880, ONIVA07G16350, ONIVA05G27960, ONIVA01G08680, ONIVA04G21690, ONIVA02G20160, ONIVA01G07550, ONIVA03G02960, ONIVA10G08130, ONIVA04G11610, ONIVA02G38060, ONIVA05G11320, ONIVA03G27940, ONIVA12G07210,
ONIVA03G43320, ONIVA01G41180, ONIVA04G04830, ONIVA02G06370, ONIVA01G26340, ONIVA06G22540, ONIVA01G47810, ONIVA05G20230, ONIVA05G12650, ONIVA06G26100, ONIVA02G15210, ONIVA07G05560, ONIVA01G47200, ONIVA12G07470, ONIVA03G39290, ONIVA11G13110, ONIVA03G33880, ONIVA01G34790, ONIVA05G23680, ONIVA01G25530, ONIVA01G45110, ONIVA03G10820, ONIVA06G06720, ONIVA03G20110, ONIVA06G25150,
ONIVA04G09120, ONIVA01G01010, ONIVA04G09820, ONIVA01G40960, ONIVA03G20190, ONIVA02G30890, ONIVA08G10430, ONIVA01G45530, ONIVA04G14110, ONIVA02G20700, ONIVA12G15740, ONIVA02G01370, ONIVA02G38980, ONIVA08G03780, ONIVA12G14130, ONIVA12G16580, ONIVA03G01340, ONIVA10G19840, ONIVA04G20270, ONIVA12G17140, ONIVA07G02190, ONIVA01G03920, ONIVA10G10050, ONIVA04G02360, ONIVA09G17310,
ONIVA11G09880, ONIVA11G11640, ONIVA07G14910, ONIVA03G27220, ONIVA01G40480, ONIVA03G00770, ONIVA04G28230, ONIVA06G05450, ONIVA01G26230, ONIVA04G01780, ONIVA12G14720, ONIVA02G33580, ONIVA11G04500, ONIVA07G11120, ONIVA02G06750, ONIVA05G04940, ONIVA10G21580, ONIVA08G16450, ONIVA08G23160, ONIVA12G18350, ONIVA01G20230, ONIVA08G26820, ONIVA02G24110, ONIVA04G17080, ONIVA02G05070,
ONIVA12G00940, ONIVA02G13980, ONIVA01G29940, ONIVA05G25180, ONIVA05G23660, ONIVA09G04170, ONIVA11G10550, ONIVA08G17110, ONIVA12G01090, ONIVA08G04340, ONIVA02G23300, ONIVA07G06000, ONIVA02G40790, ONIVA02G12160, ONIVA01G50710, ONIVA01G10460, ONIVA07G17230, ONIVA06G21750, ONIVA09G01260, ONIVA01G50460, ONIVA06G25410, ONIVA03G32380, ONIVA01G34880, ONIVA02G05610, ONIVA04G24890,
ONIVA01G35590, ONIVA06G31290, ONIVA04G24360, ONIVA10G11970, ONIVA01G38830, ONIVA02G00190, ONIVA12G15100, ONIVA03G41390, ONIVA06G28020, ONIVA01G45510, ONIVA06G26830, ONIVA02G10810, ONIVA11G00300, ONIVA02G08670, ONIVA04G29910, ONIVA02G20590, ONIVA10G00270, ONIVA10G09130, ONIVA10G15210, ONIVA01G12410, ONIVA12G10020, ONIVA04G09350, ONIVA01G51390, ONIVA08G00760, ONIVA10G11770,
ONIVA10G01250, ONIVA09G05870, ONIVA02G35360, ONIVA04G29880, ONIVA01G00840, ONIVA11G11270, ONIVA09G15870, ONIVA03G33890, ONIVA03G19870, ONIVA02G32460, ONIVA05G02140, ONIVA11G00930, ONIVA01G24860, ONIVA04G17160, ONIVA09G17090, ONIVA08G03770, ONIVA03G20270, ONIVA10G12080, ONIVA09G09940, ONIVA01G27810, ONIVA01G08560, ONIVA05G07170, ONIVA07G05550, ONIVA05G24240, ONIVA02G03300,
ONIVA12G12820, ONIVA05G29290, ONIVA06G00510, ONIVA01G29750, ONIVA02G09430, ONIVA08G11250, ONIVA03G34830, ONIVA07G11020, ONIVA02G17400, EPlONIG00000001713, ONIVA08G00320, ONIVA08G03010, ONIVA08G21610, ONIVA03G05520, ONIVA10G01270, ONIVA02G21530, ONIVA09G14080, ONIVA06G25090, ONIVA05G00490, ONIVA01G31250, ONIVA06G09620, ONIVA09G17200, ONIVA01G42460, ONIVA10G13210, ONIVA02G19920,
ONIVA09G17800, ONIVA03G20780, ONIVA12G18510, ONIVA03G33870, ONIVA03G05330, ONIVA03G05690, ONIVA04G14540, ONIVA01G21780, ONIVA02G28870, ONIVA03G05050, ONIVA02G23700, ONIVA01G10080, ONIVA10G15080, ONIVA05G18050, ONIVA05G28640, ONIVA08G16430, ONIVA10G08320, ONIVA08G25290, ONIVA01G50640, ONIVA02G18640, ONIVA01G08450, ONIVA01G17450, ONIVA01G15000, ONIVA02G07220, ONIVA06G11000,
ONIVA06G05110, ONIVA02G27800, ONIVA10G08730, ONIVA09G07030, ONIVA07G20440, ONIVA02G21770, ONIVA05G04190, ONIVA04G21250, ONIVA02G25910, ONIVA02G03240, ONIVA07G15930, ONIVA08G22510, ONIVA01G10430, ONIVA02G01390, ONIVA01G44460, ONIVA08G12330, ONIVA05G26510, ONIVA10G22130, ONIVA01G12940, ONIVA08G19830, ONIVA02G41360, ONIVA10G20660, ONIVA02G38370, ONIVA07G20180, ONIVA02G26820,
ONIVA05G11480, ONIVA01G07580, ONIVA01G29910, ONIVA05G05620, ONIVA01G25620, ONIVA07G07320, ONIVA01G46550, ONIVA03G27580, ONIVA09G04710, ONIVA01G04800, ONIVA06G21650, ONIVA12G15080, ONIVA10G22070, ONIVA02G39950, ONIVA08G23490, ONIVA11G15410, ONIVA02G37250, ONIVA06G04310, ONIVA02G05390, ONIVA03G32740, ONIVA02G02310, ONIVA03G18760, ONIVA09G08010, ONIVA11G06920, ONIVA03G43700,
ONIVA12G10940, ONIVA01G36810, ONIVA04G12650, ONIVA06G26310, ONIVA11G04650, ONIVA01G32950, ONIVA08G14170, ONIVA04G12660, ONIVA03G36360, ONIVA11G21350, ONIVA04G07000, ONIVA11G04440, ONIVA08G10540, ONIVA05G18140, ONIVA02G05870, ONIVA11G03500, ONIVA02G18960, ONIVA05G17200, ONIVA06G13640, ONIVA09G19370, ONIVA05G11200, ONIVA04G29350, ONIVA08G24640, ONIVA04G01240, ONIVA12G14790,
ONIVA02G14200, ONIVA04G17480, ONIVA01G08100, ONIVA11G19000, ONIVA03G15660, ONIVA12G06800, ONIVA01G50280, ONIVA10G05770, ONIVA05G03450, ONIVA10G01290, ONIVA12G12310, ONIVA08G17490, ONIVA06G10510, ONIVA06G19280, ONIVA01G11650, ONIVA11G21060, ONIVA03G17960, ONIVA12G13900, ONIVA02G05930, ONIVA06G20850, ONIVA05G24030, ONIVA02G37070, ONIVA03G17310, ONIVA04G19910, ONIVA03G14930,
ONIVA09G19490, ONIVA03G33990, ONIVA02G06190, ONIVA11G17190, ONIVA01G52180, ONIVA11G06880, ONIVA09G19080, ONIVA02G01100, ONIVA11G06630, ONIVA04G13170, ONIVA08G24580, ONIVA02G33800, ONIVA12G03430, ONIVA06G29960, EPlONIG00000000262, ONIVA11G23150, ONIVA10G13900, ONIVA12G17430, ONIVA02G17110, ONIVA04G13200, ONIVA06G14930, ONIVA02G15880, ONIVA06G09110, ONIVA05G25870, ONIVA05G04280,
ONIVA10G07530, ONIVA03G25430, ONIVA04G27850, ONIVA08G05750, ONIVA06G09960, ONIVA01G18190, ONIVA08G00710, ONIVA07G15480, ONIVA02G33500, ONIVA01G31170, ONIVA02G27010, EPlONIG00000000027, ONIVA05G16580, ONIVA01G16800, ONIVA04G16260, ONIVA04G21700, ONIVA09G15110, ONIVA02G37820, ONIVA01G45640, ONIVA03G36130, ONIVA05G06170, ONIVA12G18040, ONIVA02G33510, ONIVA06G13980, ONIVA12G08250,
ONIVA09G13450, ONIVA03G10320, ONIVA01G07300, ONIVA02G25410, ONIVA12G01960, ONIVA07G11780, ONIVA01G31340, ONIVA09G02050, ONIVA01G14930, ONIVA01G19290, ONIVA08G12570, ONIVA01G28500, ONIVA08G24020, ONIVA09G20310, ONIVA09G19240, ONIVA12G04420, ONIVA06G01790, ONIVA03G21200, ONIVA08G02310, ONIVA08G02000, ONIVA10G03610, ONIVA03G33100, EPlONIG00000001705, ONIVA03G31280, ONIVA02G22410,
ONIVA06G12280, ONIVA12G09460, ONIVA01G28310, ONIVA03G41490, ONIVA10G18650, ONIVA12G02490, ONIVA03G01810, ONIVA09G16480, ONIVA11G00350, ONIVA03G27830, ONIVA09G15400, ONIVA08G25870, ONIVA01G12030, ONIVA07G05350, ONIVA07G24870, ONIVA02G19460, ONIVA12G02020, ONIVA03G01190, ONIVA03G07970, ONIVA07G03500, ONIVA05G14130, ONIVA02G22110, ONIVA08G05050, ONIVA02G24220, ONIVA05G12420,
ONIVA12G15970, ONIVA02G15290, ONIVA05G26450, ONIVA11G15730, EPlONIG00000000968, ONIVA12G04870, ONIVA06G21860, ONIVA04G05200, ONIVA06G01430, ONIVA08G09950, ONIVA05G23580, ONIVA06G15520, ONIVA05G15250, ONIVA08G09160, ONIVA06G00750, ONIVA02G15080, ONIVA11G14260, ONIVA06G20510, ONIVA03G31450, ONIVA03G19520, ONIVA07G21420, ONIVA06G06110, ONIVA01G49570, ONIVA05G06180, ONIVA01G33330,
ONIVA07G13030, ONIVA02G36940, ONIVA05G06950, ONIVA01G33180, ONIVA11G02840, ONIVA12G08070, ONIVA04G02830, ONIVA08G18320, ONIVA02G00690, ONIVA04G06710, ONIVA08G01420, ONIVA06G22800, ONIVA12G09970, ONIVA03G13310, ONIVA06G17560, ONIVA02G21960, ONIVA05G17500, ONIVA04G11110, ONIVA08G20980, ONIVA11G06660, ONIVA06G07320, ONIVA06G24700, ONIVA06G05700, ONIVA07G00920, ONIVA09G17380,
ONIVA03G40890, ONIVA07G06270, ONIVA01G37160, ONIVA01G24760, ONIVA07G10750, ONIVA10G01070, ONIVA07G21070, ONIVA02G31460, ONIVA07G10370, ONIVA04G06290, ONIVA04G19780, ONIVA08G15290, ONIVA08G18090, ONIVA01G25670, ONIVA02G15950, ONIVA02G24000, ONIVA09G09670, ONIVA04G13270, ONIVA05G29040, ONIVA02G11050, EPlONIG00000000761, ONIVA12G15850, ONIVA05G28890, ONIVA02G20370, ONIVA04G05920,
ONIVA10G14870, ONIVA06G14760, ONIVA12G01250, ONIVA04G01930, ONIVA07G02430, ONIVA04G26070, ONIVA04G19510, ONIVA06G00270, ONIVA09G11040, ONIVA08G15510, ONIVA11G14930, ONIVA05G22860, ONIVA03G34880, ONIVA03G28360, ONIVA04G22970, ONIVA06G19910, ONIVA01G10090, ONIVA03G28950, ONIVA03G28500, ONIVA06G25500, ONIVA02G32180, ONIVA06G26740, ONIVA11G16290, ONIVA01G44400, ONIVA04G13630
